A KEGG organism pathway
Organism: Comamonas kerstersii (Prokaryotes > Bacteria > Betaproteobacteria > Comamonas)
Projected from a reference pathway through KEGG orthologs, so not all of it need apply to this organism.

Reaction sequence 1
(1) Phosphoenolpyruvate + D-Erythrose 4-phosphate => 2-Dehydro-3-deoxy-D-arabino-heptonate 7-phosphate. Phosphoenolpyruvate + D-Erythrose 4-phosphate + H2O <=> 2-Dehydro-3-deoxy-D-arabino-heptonate 7-phosphate + Orthophosphate (R01826, EC 2.5.1.54). Catalysed by 3-deoxy-7-phosphoheptulonate synthase: B5M06_02275, B5M06_06685.
(2) 2-Dehydro-3-deoxy-D-arabino-heptonate 7-phosphate => 3-Dehydroquinate. 2-Dehydro-3-deoxy-D-arabino-heptonate 7-phosphate <=> 3-Dehydroquinate + Orthophosphate (R03083, EC 4.2.3.4). Catalysed by 3-dehydroquinate synthase: B5M06_07720.
(3) 3-Dehydroquinate <=> 3-Dehydroshikimate. 3-Dehydroquinate <=> 3-Dehydroshikimate + H2O (R03084, EC 4.2.1.10). Catalysed by 3-dehydroquinate dehydratase II: B5M06_01050.
(4) 3-Dehydroshikimate <=> Shikimate. Shikimate + NADP+ <=> 3-Dehydroshikimate + NADPH + H+ (R02413, EC 1.1.1.25). Catalysed by shikimate dehydrogenase: B5M06_02310.
(5) Shikimate => Shikimate 3-phosphate. ATP + Shikimate <=> ADP + Shikimate 3-phosphate (R02412, EC 2.7.1.71). Catalysed by shikimate kinase: B5M06_07715.
(6) Shikimate 3-phosphate <=> 5-O-(1-Carboxyvinyl)-3-phosphoshikimate. Phosphoenolpyruvate + Shikimate 3-phosphate <=> Orthophosphate + 5-O-(1-Carboxyvinyl)-3-phosphoshikimate (R03460, EC 2.5.1.19). Catalysed by 3-phosphoshikimate 1-carboxyvinyltransferase: B5M06_12905.
(7) 5-O-(1-Carboxyvinyl)-3-phosphoshikimate => Chorismate. 5-O-(1-Carboxyvinyl)-3-phosphoshikimate <=> Chorismate + Orthophosphate (R01714, EC 4.2.3.5). Catalysed by chorismate synthase: B5M06_11175.

Reaction sequence 2
(1) Chorismate => Anthranilate. Chorismate + Ammonia <=> Anthranilate + Pyruvate + H2O (R00985, EC 4.1.3.27). Catalysed by anthranilate synthase component I: B5M06_06825; anthranilate synthase component II: B5M06_06835. Alternatively: Chorismate + L-Glutamine <=> Anthranilate + Pyruvate + L-Glutamate (R00986, EC 4.1.3.27). Catalysed by anthranilate synthase component I: B5M06_06825; anthranilate synthase component II: B5M06_06835.
(2) Anthranilate <=> N-(5-Phospho-D-ribosyl)anthranilate. N-(5-Phospho-D-ribosyl)anthranilate + Diphosphate <=> Anthranilate + 5-Phospho-alpha-D-ribose 1-diphosphate (R01073, EC 2.4.2.18). Catalysed by anthranilate phosphoribosyltransferase: B5M06_06840.
(3) N-(5-Phospho-D-ribosyl)anthranilate <=> 1-(2-Carboxyphenylamino)-1-deoxy-D-ribulose 5-phosphate (R03509, EC 5.3.1.24). Catalysed by phosphoribosylanthranilate isomerase: B5M06_02025.
(4) 1-(2-Carboxyphenylamino)-1-deoxy-D-ribulose 5-phosphate <=> Indoleglycerol phosphate. 1-(2-Carboxyphenylamino)-1-deoxy-D-ribulose 5-phosphate <=> Indoleglycerol phosphate + CO2 + H2O (R03508, EC 4.1.1.48). Catalysed by indole-3-glycerol phosphate synthase: trpC (B5M06_06845).
(5) Indoleglycerol phosphate <=> L-Tryptophan. L-Serine + Indoleglycerol phosphate <=> L-Tryptophan + D-Glyceraldehyde 3-phosphate + H2O (R02722, EC 4.2.1.20). Catalysed by tryptophan synthase alpha chain: B5M06_02035; tryptophan synthase beta chain: B5M06_02030.

Reaction sequence 3
(1) Chorismate <=> Prephenate (R01715, EC 5.4.99.5). Catalysed by chorismate mutase / prephenate dehydratase: B5M06_12915.
(2) Prephenate => Phenylpyruvate. Prephenate <=> Phenylpyruvate + H2O + CO2 (R01373, EC 4.2.1.51). Catalysed by chorismate mutase / prephenate dehydratase: B5M06_12915.
(3) Phenylpyruvate <=> L-Phenylalanine. L-Phenylalanine + 2-Oxoglutarate <=> Phenylpyruvate + L-Glutamate (R00694, EC 2.6.1.57, 2.6.1.9). Catalysed by histidinol-phosphate aminotransferase: B5M06_07870, B5M06_11800; aromatic-amino-acid transaminase: B5M06_15760.

Reaction sequence 4
(1) Chorismate <=> Prephenate. Reaction R01715 (B5M06_12915), as in step 1 of reaction sequence 3.
(2) Prephenate <=> 3-(4-Hydroxyphenyl)pyruvate. Prephenate + NAD+ <=> 3-(4-Hydroxyphenyl)pyruvate + CO2 + NADH + H+ (R01728, EC 1.3.1.12). Catalysed by prephenate dehydrogenase: B5M06_12910.
(3) 3-(4-Hydroxyphenyl)pyruvate <=> L-Tyrosine. L-Tyrosine + 2-Oxoglutarate <=> 3-(4-Hydroxyphenyl)pyruvate + L-Glutamate (R00734, EC 2.6.1.57, 2.6.1.9). Catalysed by histidinol-phosphate aminotransferase: B5M06_07870, B5M06_11800; aromatic-amino-acid transaminase: B5M06_15760.

Further reactions
* Prephenate => L-Arogenate. Oxaloacetate + L-Arogenate <=> L-Aspartate + Prephenate (R01731, EC 2.6.1.57). Catalysed by aromatic-amino-acid transaminase: B5M06_15760.
* L-Arogenate => L-Phenylalanine. L-Arogenate <=> L-Phenylalanine + H2O + CO2 (R00691, EC 4.2.1.51). Catalysed by chorismate mutase / prephenate dehydratase: B5M06_12915.
* Shikimate <=> 3-Dehydroshikimate. Shikimate + PQQ <=> 3-Dehydroshikimate + PQQH2 (R02415, EC 1.1.5.8). Catalysed by quinate dehydrogenase (quinone): B5M06_09610.
* Indoleglycerol phosphate <=> Indole. Indoleglycerol phosphate <=> Indole + D-Glyceraldehyde 3-phosphate (R02340, EC 4.2.1.20). Catalysed by tryptophan synthase alpha chain: B5M06_02035; tryptophan synthase beta chain: B5M06_02030.
* Indole => L-Tryptophan. L-Serine + Indole <=> L-Tryptophan + H2O (R00674, EC 4.2.1.20). Catalysed by tryptophan synthase alpha chain: B5M06_02035; tryptophan synthase beta chain: B5M06_02030.
* L-Phenylalanine => L-Tyrosine. Tetrahydrobiopterin + L-Phenylalanine + Oxygen <=> Dihydrobiopterin + L-Tyrosine + H2O (R01795, EC 1.14.16.1). Catalysed by phenylalanine-4-hydroxylase: B5M06_09625.
* Quinate <=> 3-Dehydroquinate. Quinate + PQQ <=> PQQH2 + 3-Dehydroquinate (R01873, EC 1.1.5.8). Catalysed by quinate dehydrogenase (quinone): B5M06_09610.

This pathway is Phenylalanine, tyrosine and tryptophan biosynthesis - Comamonas kerstersii.
KEGG pathway cke00400
Class: Metabolism > Amino acid metabolism

Modules complete in this genome
* Shikimate pathway, phosphoenolpyruvate + erythrose-4P => chorismate (M00022)
* Tryptophan biosynthesis, chorismate => tryptophan (M00023)
* Phenylalanine biosynthesis, chorismate => phenylpyruvate => phenylalanine (M00024)
* Tyrosine biosynthesis, chorismate => HPP => tyrosine (M00025)
